Organism: Oryza alta
Source: MapMan bin assignment (PLAZA 5.0)

Genes assigned to this bin (4):
GWHGAZTO017032 GWHGAZTO068760 GWHGAZTO039588 GWHGAZTO088316

MapMan bin: Protein homeostasis > ubiquitin-proteasome system > 26S proteasome > 19S regulatory particle > ATPase components > regulatory component RPT4
Identifier: 19.2.5.2.1.4
Parent bin: Protein homeostasis > ubiquitin-proteasome system > 26S proteasome > 19S regulatory particle > ATPase components
